MapMan bin: Cytoskeleton organisation > actin and tubulin folding > post-CCT Tubulin folding pathway > TFC tubulin folding cofactors > cofactor (TFC-B)
Species: Pisum sativum
Database: MapMan bin assignment (PLAZA 5.0)
Identifier: 20.3.3.1.2
Parent bin: Cytoskeleton organisation > actin and tubulin folding > post-CCT Tubulin folding pathway > TFC tubulin folding cofactors

Genes assigned to this bin (1):
- Psat6g123280
